MapMan bin: DNA damage response
Species: Arabidopsis thaliana
Database: MapMan bin assignment (Mercator4 X4, Ensembl Plants 39)
Identifier: 14
Child terms with annotated genes: DNA damage response > DNA damage sensing and signalling (4); DNA damage response > BRCA1–BARD1 DNA-damage response heterodimer (3); DNA damage response > BRCC DNA-damage response complex (7); DNA damage response > DNA repair polymerase activities (7); DNA damage response > DNA repair mechanisms (50)

DNA damage response > DNA damage sensing and signalling (4):
- ATM (Serine/Threonine-kinase ATM-like protein)
- ATR (Ataxia telangiectasia-mutated and RAD3-like protein)
- SOG1 (NAC (No Apical Meristem) domain transcriptional regulator superfamily protein)
- SUV2 (protein dimerization)

DNA damage response > BRCA1–BARD1 DNA-damage response heterodimer (3):
- BRCA1 (breast cancer susceptibility1)
- BARD1 (breast cancer associated RING 1)
- AT3G15120 (P-loop containing nucleoside triphosphate hydrolases superfamily protein)

DNA damage response > BRCC DNA-damage response complex (7):
- BRCC36A (Mov34/MPN/PAD-1 family protein)
- AT4G32970 (BRISC/BRCA1-A complex protein)
- RAD51 (RAS associated with diabetes protein 51)
- AT5G42470 (BRCA1-A complex subunit BRE-like protein)
- BRCC36B (Mov34/MPN/PAD-1 family protein)
- BRCA2B (BRCA2-like B)
- BRCA2(IV) (BREAST CANCER 2 like 2A)

DNA damage response > DNA repair polymerase activities (7):
- POLH (Y-family DNA polymerase H)
- AT1G49980 (DNA/RNA polymerases superfamily protein)
- REV3 (recovery protein 3)
- REV1 (DNA-directed DNA polymerase)
- Pol{lambda} (DNA polymerase lambda (POLL))
- REV7 (DNA-binding HORMA family protein)
- AT4G32700 (MUS308 and mammalian DNA polymerase-like protein)

DNA damage response > DNA repair mechanisms (50):
- ARP (apurinic endonuclease-redox protein)
- AT1G12400 (Nucleotide excision repair, TFIIH, subunit TTDA)
- AT1G18090 (5'-3' exonuclease family protein)
- AT1G29630 (5'-3' exonuclease family protein)
- AT1G34770 (melanoma-associated antigen G1-like protein)
- AT1G49250 (ATP-dependent DNA ligase)
- AT1G51130 (Nse4, component of Smc5/6 DNA repair complex)
- AT1G55750 (BSD domain (BTF2-like transcription factors, Synapse-associated proteins and DOS2-like proteins))
- AT1G62886 (Nucleotide excision repair, TFIIH, subunit TTDA)
- AT3G12040 (DNA-3-methyladenine glycosylase (MAG))
- AT3G14890 (phosphoesterase)
- AT3G20760 (Nse4, component of Smc5/6 DNA repair complex)
- AT3G21480 (BRCT domain-containing DNA repair protein)
- AT3G61420 (BSD domain (BTF2-like transcription factors, Synapse-associated proteins and DOS2-like proteins))
- AT4G03130 (BRCT domain-containing DNA repair protein)
- AT4G36050 (endonuclease/exonuclease/phosphatase family protein)
- AT5G26680 (5'-3' exonuclease family protein)
- ATLIG4 (DNA ligase IV)
- ATNTH1 (DNA glycosylase superfamily protein)
- ATXRCC1 (BRCT domain-containing DNA repair protein)
- CEN2
- DDB1A (damaged DNA binding protein 1A)
- DDB1B (damaged DNA binding protein 1B)
- DME (HhH-GPD base excision DNA repair family protein)
- DML1 (demeter-like 1)
- GR1
- HPY2 (RING/U-box superfamily protein)
- KU80 (Ku80 family protein)
- LIG6 (DNA LIGASE 6)
- MIM (P-loop containing nucleoside triphosphate hydrolases superfamily protein)
- MLH1 (MUTL-homologue 1)
- MMH-1 (MUTM homolog-1)
- MRE11 (DNA repair and meiosis protein (Mre11))
- MSH6 (MUTS homolog 6)
- MSH7 (MUTS homolog 7)
- NBS1 (nijmegen breakage syndrome 1)
- NTH2 (endonuclease III 2)
- OGG1 (8-oxoguanine-DNA glycosylase 1)
- PHR1
- PMS1 (DNA mismatch repair protein)
- RAD4 (DNA repair protein Rad4 family)
- SMC5 (structural maintenance of chromosomes 5)
- SMC6A (structural maintenance of chromosomes 6A)
- SNI1 (negative regulator of systemic acquired resistance (SNI1))
- SNM1 (DNA repair metallo-beta-lactamase family protein)
- UVH6 (RAD3-like DNA-binding helicase protein)
- UVR3 (DNA photolyase family protein)
- XPB1 (DNA repair helicase XPB1-like protein)
- XPB2 (homolog of Xeroderma pigmentosum complementation group B 2)
- XRCC4 (DNA ligase IV-binding protein)
